Pathway: Biosynthesis of unsaturated fatty acids - Vibrio lentus
KEGG pathway vle01040
Organism: Vibrio lentus (Prokaryotes > Bacteria > other Gammaproteobacteria > Vibrio)
Projected from a reference pathway through KEGG orthologs, so not all of it need apply to this organism.
Class: Metabolism > Lipid metabolism

Reactions:
* Palmitoyl-CoA => Hexadecanoic acid. Palmitoyl-CoA + H2O <=> CoA + Hexadecanoic acid (R01274, EC 3.1.2.2, 3.1.2.20, 3.1.2.-). Catalysed by acyl-CoA thioesterase I: ISX51_19030; acyl-CoA thioesterase II: tesB (ISX51_11710); acyl-CoA thioesterase: yciA (ISX51_07145).
* Stearoyl-CoA => Oleoyl-CoA. Stearoyl-CoA + 2 Ferrocytochrome b5 + Oxygen + 2 H+ <=> Oleoyl-CoA + 2 Ferricytochrome b5 + 2 H2O (R02222, EC 1.14.19.1). Catalysed by stearoyl-CoA desaturase (Delta-9 desaturase): ISX51_18320.
* Palmitoyl-CoA => Palmitoleoyl-CoA. Palmitoyl-CoA + 2 Ferrocytochrome b5 + Oxygen + 2 H+ <=> Palmitoleoyl-CoA + 2 Ferricytochrome b5 + 2 H2O (R12173, EC 1.14.19.1). Catalysed by stearoyl-CoA desaturase (Delta-9 desaturase): ISX51_18320.
